# Coenzyme metabolism > tetrapyrrol biosynthesis > protoporphyrin IX formation > coproporphyrinogen III oxidase activities > oxygen-dependent coproporphyrinogen III oxidase (HemF)

Organism: Aquilegia oxysepala
Source: MapMan bin assignment (PLAZA 5.0)

Genes assigned to this bin (1):
- Aqoxy1G01372

Identifier: 7.12.4.2.1
Parent bin: Coenzyme metabolism > tetrapyrrol biosynthesis > protoporphyrin IX formation > coproporphyrinogen III oxidase activities
